A KEGG organism pathway
Organism: Komagataeibacter sucrofermentans (Prokaryotes > Bacteria > Alphaproteobacteria > Komagataeibacter)
Derived from the reference map by orthology, which does not show that the pathway is active here.

## Reaction sequence 1
(1) D-Glucose 1-phosphate => dTDP-glucose. dTTP + D-Glucose 1-phosphate <=> Diphosphate + dTDP-glucose (R02328, EC 2.7.7.24). Catalysed by glucose-1-phosphate thymidylyltransferase: rfbA (ACM0P6_13905).
(2) dTDP-glucose => dTDP-4-oxo-6-deoxy-D-glucose. dTDP-glucose <=> dTDP-4-oxo-6-deoxy-D-glucose + H2O (R06513, EC 4.2.1.46). Catalysed by dTDP-glucose 4,6-dehydratase: rfbB (ACM0P6_13900).
(3) dTDP-4-oxo-6-deoxy-D-glucose <=> dTDP-4-dehydro-beta-L-rhamnose (R06514, EC 5.1.3.13). Catalysed by dTDP-4-dehydrorhamnose 3,5-epimerase: rfbC (ACM0P6_09590), rfbC (ACM0P6_13805).
(4) dTDP-4-dehydro-beta-L-rhamnose => dTDP-L-rhamnose. dTDP-L-rhamnose + NADP+ <=> dTDP-4-dehydro-beta-L-rhamnose + NADPH + H+ (R02777, EC 1.1.1.133). Catalysed by dTDP-4-dehydrorhamnose reductase: rfbD (ACM0P6_13800).

## Reaction sequence 2 (genes listed for only part of it)
(1) D-Ribulose 5-phosphate <=> D-Arabinose 5-phosphate. D-Arabinose 5-phosphate <=> D-Ribulose 5-phosphate (R01530, EC 5.3.1.13). Catalysed by arabinose-5-phosphate isomerase: ACM0P6_12860.
(2) D-Arabinose 5-phosphate => 3-Deoxy-D-manno-octulosonate 8-phosphate. 3-Deoxy-D-manno-octulosonate 8-phosphate + Orthophosphate <=> Phosphoenolpyruvate + D-Arabinose 5-phosphate + H2O (R03254, EC 2.5.1.55). Catalysed by 2-dehydro-3-deoxyphosphooctonate aldolase (KDO 8-P synthase): kdsA (ACM0P6_04500).
(3) 3-Deoxy-D-manno-octulosonate 8-phosphate => 3-Deoxy-D-manno-octulosonate. Reaction R03350. No gene is listed for this step.
(4) 3-Deoxy-D-manno-octulosonate => CMP-3-deoxy-D-manno-octulosonate. CTP + 3-Deoxy-D-manno-octulosonate <=> Diphosphate + CMP-3-deoxy-D-manno-octulosonate (R03351, EC 2.7.7.38). Catalysed by 3-deoxy-manno-octulosonate cytidylyltransferase (CMP-KDO synthetase): ACM0P6_03190.

## Reaction sequence 3 (genes listed for only part of it)
(1) Sedoheptulose 7-phosphate => D-glycero-beta-D-manno-Heptose 7-phosphate. Reaction R05645. No gene is listed for this step.
(2) D-glycero-beta-D-manno-Heptose 7-phosphate => D-glycero-beta-D-manno-Heptose 1,7-bisphosphate. ATP + D-glycero-beta-D-manno-Heptose 7-phosphate <=> ADP + D-glycero-beta-D-manno-Heptose 1,7-bisphosphate (R05646, EC 2.7.1.167). Catalysed by D-beta-D-heptose 7-phosphate kinase / D-beta-D-heptose 1-phosphate adenosyltransferase: rfaE2 (ACM0P6_06625).
(3) D-glycero-beta-D-manno-Heptose 1,7-bisphosphate => D-glycero-beta-D-manno-Heptose 1-phosphate. Reaction R05647. No gene is listed for this step.
(4) D-glycero-beta-D-manno-Heptose 1-phosphate => ADP-D-glycero-beta-D-manno-heptose. ATP + D-glycero-beta-D-manno-Heptose 1-phosphate <=> Diphosphate + ADP-D-glycero-beta-D-manno-heptose (R05644, EC 2.7.7.70). Catalysed by D-beta-D-heptose 7-phosphate kinase / D-beta-D-heptose 1-phosphate adenosyltransferase: rfaE2.
(5) ADP-D-glycero-beta-D-manno-heptose <=> ADP-L-glycero-beta-D-manno-heptose (R05176, EC 5.1.3.20). Catalysed by ADP-L-glycero-D-manno-heptose 6-epimerase: rfaD (ACM0P6_11360).

## Further reactions
  UDP-glucose => UDP-glucuronate. UDP-glucose + H2O + 2 NAD+ <=> UDP-glucuronate + 2 NADH + 2 H+ (R00286, EC 1.1.1.22). Catalysed by UDPglucose 6-dehydrogenase: ACM0P6_13845.
  UDP-2-acetamido-2-deoxy-alpha-D-ribo-hex-3-uluronate => UDP-2-acetamido-3-amino-2,3-dideoxy-alpha-D-glucuronate. UDP-2-acetamido-2-deoxy-alpha-D-ribo-hex-3-uluronate + L-Glutamate <=> UDP-2-acetamido-3-amino-2,3-dideoxy-alpha-D-glucuronate + 2-Oxoglutarate (R10141, EC 2.6.1.98). Catalysed by UDP-2-acetamido-2-deoxy-ribo-hexuluronate aminotransferase: ACM0P6_13195.
  D-Mannose 1-phosphate <=> GDP-mannose. GTP + D-Mannose 1-phosphate <=> Diphosphate + GDP-mannose (R00885, EC 2.7.7.13). Catalysed by mannose-1-phosphate guanylyltransferase / mannose-6-phosphate isomerase: ACM0P6_11585, ACM0P6_13855.
  D-Glucose 1-phosphate <=> UDP-glucose. UTP + D-Glucose 1-phosphate <=> Diphosphate + UDP-glucose (R00289, EC 2.7.7.9). Catalysed by UTP--glucose-1-phosphate uridylyltransferase: galU (ACM0P6_03285).
  N-Acetyl-alpha-D-glucosamine 1-phosphate => UDP-N-acetyl-alpha-D-glucosamine. UTP + N-Acetyl-alpha-D-glucosamine 1-phosphate <=> Diphosphate + UDP-N-acetyl-alpha-D-glucosamine (R00416, EC 2.7.7.23). Catalysed by bifunctional UDP-N-acetylglucosamine pyrophosphorylase / glucosamine-1-phosphate N-acetyltransferase: glmU (ACM0P6_00030).

This pathway is O-Antigen nucleotide sugar biosynthesis - Komagataeibacter sucrofermentans.
KEGG pathway ksu00541
Class: Metabolism > Glycan biosynthesis and metabolism

## Modules complete in this genome
  dTDP-L-Rha biosynthesis, Glc-1P => dTDP-L-Rha (M00793)
